phosphatidylcholine biosynthesis I

Organism: Zea mays Ms71
Source: MaizeGDB_E2P2_Ms71 E2P2 pathway table (computationally predicted pathway/genome database)

Identifier: PWY3O-450
Synonyms: CDP-choline pathway; Kennedy pathway
Pathway class: Phosphatidylcholine Biosynthesis
Evidence in the reference record: author statement, computational
References: PMID 16807089

Summary (from the reference record of this pathway):
General Background Phosphatidylcholine is one of the major constituents of membrane phospholipids in eukaryotes (see superpathway of phospholipid biosynthesis II (plants)). It is also present in the membranes of some bacteria. The phosphatidylcholine biosynthetic pathways vary among different organisms. At least four alternative routes have been reported in plants (see 1-4 below, [PMID 16666397, 16666464, 11115895, 7998981, 15147879]). Additional routes were reported in animals and yeast (see 1 and 5 below, [PMID 438165, 16246068] and reviewed in [PMID 18204095, 17010666]) and bacteria (see 1, 5 and 6 below, [PMID 10858449, 14756787] and reviewed in [PMID 14663079, 20656373]). 1) The first pathway (depicted here) is a branch of the Kennedy pathway for the de novo biosynthesis of phosphatidylethanolamine (a phosphatidylethanolamine) and phosphatidylcholine (a phosphatidylcholine) in eukaryotes (reviewed in [PMID 20503434]) (see also phosphatidylethanolamine biosynthesis II). 2) The second pathway (phosphatidylcholine biosynthesis II) depends on three consecutive N-methylation steps that are carried out on phospho-bases, phosphoethanolamine, phospho-N-methylethanolamine, and phospho-N-dimethylethanolamine. 3) The third pathway (phosphatidylcholine biosynthesis III) depends on an initial N-methylation with phospho-base phosphoethanolamine, and followed by two downstream N-methylations on phosphatidyl-bases, phosphatidyl-N-methylethanolamine and phosphatidyl-N-dimethylethanolamine. In plants, phosphatidyl-N-methylethanolamine is believed to be derived from CDP-methylethanolamine, whereas in animals, it is a direct methylation product from phosphatidylethanolamine [PMID 438165]. 4) The fourth pathway (phosphatidylcholine biosynthesis IV) depends on two N-methylations with phospho-base phosphoethanolamine and phospho-N-methylethanolamine, followed by a downstream N-methylation on phosphatidyl-base phosphatidyl-N-dimethylethanolamine. 5) The fifth pathway (phosphatidylcholine biosynthesis V) depends on the direct conversion of the phosphatidyl-base phosphatidylethanolamine to phosphatidylcholine by successive methylations. 6) The sixth pathway (phosphatidylcholine biosynthesis VI) involves a one-step direct condensation of choline with CDP-diacylglycerol to form phosphatidylcholine by the bacterial enzyme phosphatidylcholine synthase (EC 2.7.8.24). About This Pathway This pathway depends on choline kinase and on the availability of choline. Animals obtain choline, an essential nutrient, primarily from the diet. They can also produce choline by conversion of phosphatidylethanolamine to phosphatidylcholine (see 5 above) followed by catabolism of phosphatidylcholine to choline (see pathway phospholipases) (reviewed in [PMID 18204095]). The yeast Saccharomyces cerevisiae also utilizes the pathway shown here, although the methylation pathway shown in phosphatidylcholine biosynthesis V is its primary pathway. In the pathway shown here, either exogenous choline is taken up by active transport, or endogenous choline can be obtained from phosphatidylcholine turnover (reviewed in [PMID 17010666, 16246068]). It is generally accepted that plants produce phosphatidylcholine via a mixed CDP-choline and methylation pathway (in [PMID 15147879]) (see pathway superpathway of phosphatidylcholine biosynthesis). Choline kinase activity has been reported from a number of plants such as Arabidopsis [PMID 15147879], soybean [PMID 8934624] and castor bean [PMID 2925673]. In Arabidopsis, this pathway is significant when the plants are under salt stress [PMID 2925673]. In addition, this pathway has been identified in the bacterium Treponema denticola [PMID 14756787].

Reactions in order:
1. choline + ATP => H+ + phosphocholine + ADP (EC 2.7.1.32; CHOLINE-KINASE-RXN)
   enzyme: choline kinase, encoded by Zm00035ab159910, Zm00035ab350710
2. H+ + phosphocholine + CTP => CDP-choline + diphosphate (EC 2.7.7.15; 2.7.7.15-RXN)
   enzyme: choline-phosphate cytidylyltransferase, encoded by Zm00035ab025480, Zm00035ab177540, Zm00035ab231760, Zm00035ab241030, Zm00035ab431600
3. a 1,2-diacyl-sn-glycerol + CDP-choline => a phosphatidylcholine + CMP + H+ (EC 2.7.8.2; RXN-5781)
   enzyme: diacylglycerol cholinephosphotransferase, encoded by Zm00035ab237770, Zm00035ab287120, Zm00035ab289330, Zm00035ab319150, Zm00035ab400900, Zm00035ab414190

Genes (13): Zm00035ab159910, Zm00035ab350710, Zm00035ab025480, Zm00035ab177540, Zm00035ab231760, Zm00035ab241030, Zm00035ab431600, Zm00035ab237770, Zm00035ab287120, Zm00035ab289330, Zm00035ab319150, Zm00035ab400900, Zm00035ab414190
